Amino acid metabolism > degradation > lysine > D-2-hydroxyglutarate dehydrogenase
Miscanthus sinensis, MapMan bin assignment (PLAZA 5.0)

Identifier: 4.2.4.4
Parent bin: Amino acid metabolism > degradation > lysine

Genes assigned to this bin (2):
- Misin03G052000
- Misin04G057700
